Organism: Ruegeria atlantica. Proteins placed by automatic annotation (unreviewed entries).

Sub-pathway: malonyl-CoA from acetyl-CoA
Step 1 of 1: biotin carboxylase (EC 6.3.4.14). Genes: accC (RUM4293_00970, A0A0N7LND1)
  N(6)-biotinyl-L-lysyl-[protein] + hydrogencarbonate + ATP = N(6)-carboxybiotinyl-L-lysyl-[protein] + ADP + phosphate + H(+) [RHEA:13501]
Step 1 of 1: acetyl-CoA carboxytransferase (EC 2.1.3.15). Genes: accD (RUM4293_00843, A0A0P1EIW9), accA (RUM4293_02229, A0A0P1EP22)
  N(6)-carboxybiotinyl-L-lysyl-[protein] + acetyl-CoA = N(6)-biotinyl-L-lysyl-[protein] + malonyl-CoA [RHEA:54728]

Pathway: malonyl-CoA biosynthesis (lipid metabolism) in Ruegeria atlantica.
